Phosphatidylethanolamine biosynthesis in Aphis craccivora

Class: Phospholipid metabolism. Proteins placed by automatic annotation (unreviewed entries).

Sub-pathway: phosphatidylethanolamine from CDP-diacylglycerol
Step 2 of 2: phosphatidylserine decarboxylase (EC 4.1.1.65). Genes: FWK35_00001105 (A0A6G0ZPK6)
  a 1,2-diacyl-sn-glycero-3-phospho-L-serine + H(+) = a 1,2-diacyl-sn-glycero-3-phosphoethanolamine + CO2 [RHEA:20828]

Not placed at a step:
Other members. Genes: FWK35_00011644 (A0A6G0ZAW2)
